Lacto-N-neotetraose biosynthesis in Neisseria gonorrhoeae NCCP11945

Class: Glycan metabolism. Proteins placed by automatic annotation (unreviewed entries).

Other members. Genes: NGK_2631 (B4RJG5), NGK_2635 (B4RJG9)
